Transport in Pelodictyon phaeoclathratiforme BU 1
Subsystem of EMBL GEMs Pelodictyon phaeoclathratiforme BU 1, a genome-scale metabolic model of Pelodictyon phaeoclathratiforme BU 1. It holds 47 reactions and 41 genes.
The model file names no subsystems; reactions are grouped by the subsystem or pathway that their identifiers have in BiGG, VMH, KEGG or MetaCyc, so a group may be only a fragment of its pathway.

1. 2 Phosphoglycolate transport inout via proton symport
   H+ [extracellular space] + 2-Phosphoglycolate [extracellular space] <=> 2-Phosphoglycolate [cytosol] + H+ [cytosol]

2. 5 Methylthio D ribose transport inout via proton symport
   5-Methylthio-D-ribose [extracellular space] + H+ [extracellular space] <=> 5-Methylthio-D-ribose [cytosol] + H+ [cytosol]

3. L asparagine reversible transport via proton symport
   L-Asparagine [extracellular space] + H+ [extracellular space] <=> L-Asparagine [cytosol] + H+ [cytosol]

4. Calcium efflux  via ABC system, EC 3.6.3, 3.6.3.8
   ATP [cytosol] + Calcium [cytosol] + H2O [cytosol] => ADP [cytosol] + H+ [cytosol] + Phosphate [cytosol] + Calcium [extracellular space]
   Genes: WP_012508280.1

5. Cadminum transport out via antiport
   Cadmium [cytosol] + H+ [extracellular space] + Potassium [extracellular space] => H+ [cytosol] + Potassium [cytosol] + Cadmium [extracellular space]
   Genes: WP_012508872.1

6. Citrate transport in via Ni complex
   Citrate [extracellular space] + H+ [extracellular space] + Nickel [extracellular space] => Citrate [cytosol] + H+ [cytosol] + Nickel [cytosol]

7. Cobalt (Co+2) transport via diffusion (extracellular to cytoplasm)
   Co2+ [cytosol] <=> Co2+ [extracellular space]
   Genes: WP_012508617.1

8. Copper export via ATPase, EC 3.6.3.4
   ATP [cytosol] + Cu2+ [cytosol] + H2O [cytosol] => ADP [cytosol] + H+ [cytosol] + Phosphate [cytosol] + Cu2+ [extracellular space]
   Genes: WP_012508312.1

9. Diacetyl transport out via proton antiport
   H+ [extracellular space] + Diacetyl [cytosol] => H+ [cytosol] + Diacetyl [extracellular space]

10. D-alanine transport via proton symport
   D-Alanine [extracellular space] + H+ [extracellular space] <=> D-Alanine [cytosol] + H+ [cytosol]
   Genes: WP_012508310.1

11. Dodecanoate transport via proton symport
   Dodecanoate (n-C12:0) [periplasm] + H+ [periplasm] => Dodecanoate (n-C12:0) [cytosol] + H+ [cytosol]
   Genes: WP_041526699.1

12. Dihydroxyacetone transport via facilitated diffusion
   Dihydroxyacetone [extracellular space] <=> Dihydroxyacetone [cytosol]

13. Dipeptide transport via ABC system  cgly
   ATP [cytosol] + H2O [cytosol] + Cys-Gly [extracellular space] => ADP [cytosol] + Cys-Gly [cytosol] + H+ [cytosol] + Phosphate [cytosol]
   Genes: WP_012507481.1 and WP_012507482.1 and WP_012508368.1 and WP_012508826.1

14. D-serine transport via proton symport
   H+ [extracellular space] + D-Serine [extracellular space] <=> H+ [cytosol] + D-Serine [cytosol]
   Genes: WP_012508310.1

15. Iron (II) transport via ABC system
   ATP [cytosol] + H2O [cytosol] + Fe2+ [extracellular space] => ADP [cytosol] + Fe2+ [cytosol] + H+ [cytosol] + Phosphate [cytosol]
   Genes: WP_012509457.1 or (WP_012507202.1 and WP_012507203.1)

16. Iron (III) transport via ABC system, EC 3.6.3.30
   ATP [cytosol] + H2O [cytosol] + Fe3+ [extracellular space] => ADP [cytosol] + Fe3+ [cytosol] + H+ [cytosol] + Phosphate [cytosol]
   Genes: (WP_012507202.1 and WP_012507203.1) or (WP_012508024.1 and WP_012508680.1 and WP_012508683.1) or (WP_012508024.1 and WP_012508683.1 and WP_012508685.1) or (WP_012508680.1 and WP_012508683.1 and WP_012508686.1) or (WP_012508683.1 and WP_012508685.1 and WP_012508686.1)

17. D-fructose transport via PEP:Pyr PTS
   Phosphoenolpyruvate [cytosol] + D-Fructose [extracellular space] => D-Fructose 1-phosphate [cytosol] + Pyruvate [cytosol]
   Genes: WP_012507086.1 and WP_012507216.1 and WP_012509241.1

18. Galactitol transport via PEP:Pyr PTS
   Phosphoenolpyruvate [cytosol] + Galactitol [extracellular space] => Galactitol 1-phosphate [cytosol] + Pyruvate [cytosol]

19. Ydroxyphenylacetate transport in via proton symporter
   H+ [extracellular space] + 4-Hydroxyphenylacetate [extracellular space] <=> H+ [cytosol] + 4-Hydroxyphenylacetate [cytosol]

20. Inositol transport in via proton symport
   H+ [extracellular space] + Myo-Inositol [extracellular space] <=> H+ [cytosol] + Myo-Inositol [cytosol]

21. L lysine transport out via proton antiport reversible
   L-Lysine [cytosol] + H+ [extracellular space] => H+ [cytosol] + L-Lysine [extracellular space]
   Genes: WP_012507914.1

22. Maltose transport via ABC system, EC 3.6.3.19
   ATP [cytosol] + H2O [cytosol] + Maltose [extracellular space] => ADP [cytosol] + H+ [cytosol] + Maltose [cytosol] + Phosphate [cytosol]

23. Magnesium transport via ABC system, EC 3.6.3.2
   ATP [cytosol] + H2O [cytosol] + Magnesium [extracellular space] => ADP [cytosol] + H+ [cytosol] + Magnesium [cytosol] + Phosphate [cytosol]
   Genes: WP_012507950.1

24. Magnesium transport in/out via permease (no H+)
   Magnesium [extracellular space] => Magnesium [cytosol]
   Genes: WP_012508617.1 or WP_012509102.1

25. Manganese transport via ABC system, EC 3.6.3.35
   ATP [cytosol] + H2O [cytosol] + Mn2+ [extracellular space] => ADP [cytosol] + H+ [cytosol] + Mn2+ [cytosol] + Phosphate [cytosol]
   Genes: WP_012507038.1 and WP_012507039.1 and WP_012507040.1

26. Manganese transport in via proton symport
   H+ [extracellular space] + Mn2+ [extracellular space] => H+ [cytosol] + Mn2+ [cytosol]
   Genes: WP_012507948.1 or WP_012508602.1

27. Molybdate transport via ABC system, EC 3.6.3.29
   ATP [cytosol] + H2O [cytosol] + Molybdate [extracellular space] => ADP [cytosol] + H+ [cytosol] + Molybdate [cytosol] + Phosphate [cytosol]
   Genes: (WP_012507551.1 and WP_012508678.1 and WP_012508690.1 and WP_012508691.1) or (WP_012508678.1 and WP_012508687.1 and WP_012508690.1 and WP_012508691.1)

28. O-antigen unit (O5) translocase
   H+ [periplasm] + Undecaprenyl diphosphate galactose-rhamnose-mannose-abequose-acetyl [cytosol] => H+ [cytosol] + Undecaprenyl diphosphate galactose-rhamnose-mannose-abequose-acetyl [periplasm]

29. O-antigen unit (O5) translocase
   Undecaprenyl diphosphate galactose-rhamnose-mannose-abequose-acetyl [periplasm] => Undecaprenyl diphosphate galactose-rhamnose-mannose-abequose-acetyl [extracellular space]

30. Octadecanoate transport via proton symport
   H+ [periplasm] + Octadecanoate (n-C18:0) [periplasm] => H+ [cytosol] + Octadecanoate (n-C18:0) [cytosol]

31. Octadecenoate transport via proton symport
   H+ [periplasm] + Octadecenoate (n-C18:1) [periplasm] => H+ [cytosol] + Octadecenoate (n-C18:1) [cytosol]

32. PACt2r
   H+ [extracellular space] + Phenylacetic acid [extracellular space] <=> H+ [cytosol] + Phenylacetic acid [cytosol]

33. L phenylalanine reversible transport via proton symport
   H+ [extracellular space] + L-Phenylalanine [extracellular space] <=> H+ [cytosol] + L-Phenylalanine [cytosol]

34. Phosphate transport via ABC system, EC 3.6.3.27
   ATP [cytosol] + H2O [cytosol] + Phosphate [extracellular space] => ADP [cytosol] + H+ [cytosol] + 2 Phosphate [cytosol]
   Genes: WP_012508402.1 or (WP_012508402.1 and WP_012508403.1 and WP_012508404.1 and WP_041526498.1)

35. Phosphate transport in/out via three Na+ symporter
   3 Sodium [extracellular space] + Phosphate [extracellular space] => 3 Sodium [cytosol] + Phosphate [cytosol]
   Genes: WP_012507994.1

36. Raffinose transport in via proton symport
   H+ [extracellular space] + Raffinose [extracellular space] => H+ [cytosol] + Raffinose [cytosol]

37. SKMt2
   H+ [extracellular space] + Shikimate [extracellular space] <=> H+ [cytosol] + Shikimate [cytosol]
   Genes: WP_012508747.1

38. Sulfate transport in via proton symport
   H+ [extracellular space] + Sulfate [extracellular space] => H+ [cytosol] + Sulfate [cytosol]
   Genes: WP_012508789.1

39. Spermidine transport via ABC system, EC 3.6.3.31
   ATP [cytosol] + H2O [cytosol] + Spermidine [extracellular space] => ADP [cytosol] + H+ [cytosol] + Phosphate [cytosol] + Spermidine [cytosol]

40. Spermidine transport in via proton symport
   H+ [periplasm] + Spermidine [periplasm] => H+ [cytosol] + Spermidine [cytosol]

41. Sulfur diffusion
   Sulfur [extracellular space] <=> Sulfur [cytosol]
   Genes: none (spontaneous)

42. Sucrose transport via PEP:Pyr PTS
   Phosphoenolpyruvate [cytosol] + Sucrose [extracellular space] => Pyruvate [cytosol] + Sucrose 6-phosphate [cytosol]

43. Sulfate transport via ABC system, EC 3.6.3.25
   ATP [cytosol] + H2O [cytosol] + Sulfate [extracellular space] => ADP [cytosol] + H+ [cytosol] + Phosphate [cytosol] + Sulfate [cytosol]
   Genes: (WP_012507551.1 and WP_012508678.1 and WP_012508690.1 and WP_012508691.1) or (WP_012508678.1 and WP_012508687.1 and WP_012508690.1 and WP_012508691.1)

44. Thiosulfate transport via ABC system, EC 3.6.3.25
   ATP [cytosol] + H2O [cytosol] + Thiosulfate [extracellular space] => ADP [cytosol] + H+ [cytosol] + Phosphate [cytosol] + Thiosulfate [cytosol]
   Genes: (WP_012507551.1 and WP_012508678.1 and WP_012508690.1 and WP_012508691.1) or (WP_012508678.1 and WP_012508687.1 and WP_012508690.1 and WP_012508691.1)

45. Tetradecanoate transport via proton symport
   H+ [periplasm] + Tetradecanoate (n-C14:0) [periplasm] => H+ [cytosol] + Tetradecanoate (n-C14:0) [cytosol]
   Genes: WP_041526699.1

46. Zinc transport out via antiport
   Zinc [cytosol] + H+ [extracellular space] + Potassium [extracellular space] => H+ [cytosol] + Potassium [cytosol] + Zinc [extracellular space]
   Genes: WP_012508872.1

47. Zinc transport via ABC system, EC 3.6.3.5
   ATP [cytosol] + H2O [cytosol] + Zinc [extracellular space] => ADP [cytosol] + H+ [cytosol] + Phosphate [cytosol] + Zinc [cytosol]
   Genes: WP_012507038.1 and WP_012507039.1 and WP_012507040.1